# Base excision repair - Ctenopharyngodon idella (grass carp)
KEGG pathway cide03410
Organism: Ctenopharyngodon idella (grass carp) (Eukaryotes > Animals > Fishes > Cypriniformes)
The steps and any description are KEGG's general ones. This genome's genes are matched to them by orthology.
Class: Genetic Information Processing > Replication and repair

Base excision repair (BER) is the predominant DNA damage repair pathway for the processing of small base lesions, derived from oxidation and alkylation damages. BER is normally defined as DNA repair initiated by lesion-specific DNA glycosylases and completed by either of the two sub-pathways: short-patch BER where only one nucleotide is replaced and long-patch BER where 2-13 nucleotides are replaced. Each sub-pathway of BER relies on the formation of protein complexes that assemble at the site of the DNA lesion and facilitate repair in a coordinated fashion. This process of complex formation appears to provide an increase in specificity and efficiency to the BER pathway, thereby facilitating the maintenance of genome integrity by preventing the accumulation of highly toxic repair intermediates.

Genes
- pole (127513262): DNA polymerase epsilon catalytic subunit A [K02324; EC 2.7.7.7]
- pole2 (127498523): DNA polymerase epsilon subunit 2 [K02325; EC 2.7.7.7]
- 127513493: LOW QUALITY PROTEIN: DNA polymerase epsilon subunit 2-like [K02325; EC 2.7.7.7]
- 127518756: DNA polymerase epsilon subunit 2-like isoform X1 [K02325; EC 2.7.7.7]
- pole3 (127512327): DNA polymerase epsilon subunit 3 [K02326; EC 2.7.7.7]
- pold1 (127508485): DNA polymerase delta catalytic subunit [K02327; EC 2.7.7.7]
- 127517128: DNA polymerase delta subunit 2-like [K02328]
- pold2 (127517358): DNA polymerase delta subunit 2 [K02328]
- polb (127517687): DNA polymerase beta isoform X1 [K02330; EC 2.7.7.7, 4.2.99.-]
- polg (127507409): DNA polymerase gamma 1 [K02332; EC 2.7.7.7]
- polg2 (127513806): DNA polymerase gamma 2 [K02333]
- pold3 (127503970): DNA polymerase delta subunit 3 [K03504]
- pold4 (127517443): DNA polymerase delta subunit 4 [K03505]
- pole4 (127522602): DNA polymerase epsilon subunit 4 [K03506; EC 2.7.7.7]
- poll (127516197): LOW QUALITY PROTEIN: DNA polymerase lambda [K03512; EC 2.7.7.7, 4.2.99.-]
- mutyh (127517969): adenine DNA glycosylase [K03575; EC 3.2.2.31]
- ungb (127512424): uracil-DNA glycosylase [K03648; EC 3.2.2.27]
- unga (127513336): uracil DNA glycosylase a isoform X1 [K03648; EC 3.2.2.27]
- mpg (127509178): DNA-3-methyladenine glycosylase [K03652; EC 3.2.2.21]
- ogg1 (127517608): N-glycosylase\/DNA lyase [K03660; EC 3.2.2.-, 4.2.99.18]
- zgc:110269 (127503927): probable flap endonuclease 1 homolog [K04799; EC 3.1.-.-]
- fen1 (127505891): flap endonuclease 1 [K04799; EC 3.1.-.-]
- pcna (127520720): proliferating cell nuclear antigen [K04802]
- 127495422: bifunctional polynucleotide phosphatase\/kinase-like [K08073; EC 3.1.3.32, 2.7.1.78]
- 127495535: bifunctional polynucleotide phosphatase\/kinase-like [K08073; EC 3.1.3.32, 2.7.1.78]
- neil1 (127506710): endonuclease 8-like 1 isoform X1 [K10567; EC 3.2.2.-, 4.2.99.18]
- neil3 (127494524): endonuclease 8-like 3 [K10569; EC 3.2.2.-, 4.2.99.18]
- lig1 (127500142): DNA ligase 1 [K10747; EC 6.5.1.1, 6.5.1.6, 6.5.1.7]
- rfc1 (127525142): replication factor C subunit 1 isoform X2 [K10754]
- rfc2 (127504136): replication factor C subunit 2 [K10755]
- rfc4 (127522089): replication factor C subunit 4 [K10755]
- rfc5 (127513539): replication factor C subunit 5 [K10756]
- rfc3 (127521492): replication factor C subunit 3 isoform X1 [K10756]
- apex1 (127511361): DNA-(apurinic or apyrimidinic site) endonuclease isoform X1 [K10771; EC 3.1.11.2]
- si:ch211-141o9.10 (127524029): probable endonuclease 4 isoform X1 [K10771; EC 3.1.11.2]
- nthl1 (127520925): endonuclease III-like protein 1 isoform X1 [K10773; EC 3.2.2.-, 4.2.99.18]
- lig3 (127512249): LOW QUALITY PROTEIN: DNA ligase 3 [K10776; EC 6.5.1.1]
- parp3 (127514567): protein mono-ADP-ribosyltransferase PARP3 [K10798; EC 2.4.2.-]
- parp4 (127518333): protein mono-ADP-ribosyltransferase PARP4 isoform X1 [K10798; EC 2.4.2.-]
- 127518335: LOW QUALITY PROTEIN: protein mono-ADP-ribosyltransferase PARP4-like [K10798; EC 2.4.2.-]
- smug1 (127522929): single-strand-selective monofunctional uracil-DNA glycosylase 1 [K10800; EC 3.2.2.-]
- hmgb1b (127495794): high mobility group protein B1b [K10802]
- hmgb1a (127521040): high mobility group protein B1a [K10802]
- xrcc1 (127497421): DNA repair protein XRCC1 [K10803]
- xndc1n (127503843): DNA repair protein XRCC1 isoform X1 [K10803]
- tdp1 (127499113): tyrosyl-DNA phosphodiesterase 1 [K10862; EC 3.1.4.-]
- aptx (127515746): aprataxin isoform X1 [K10863; EC 3.6.1.70, 3.6.1.71, 3.6.1.72]
- adprs (127498333): poly(ADP-ribose) glycohydrolase ARH3 [K11687; EC 3.2.1.143]
- tdg.1 (127507201): thymine DNA glycosylase, tandem duplicate 1 isoform X1 [K20813; EC 3.2.2.29]
- tdg.2 (127507287): G\/T mismatch-specific thymine DNA glycosylase isoform X1 [K20813; EC 3.2.2.29]
- parp1 (127502321): poly [ADP-ribose] polymerase 1 [K24070; EC 2.4.2.30]
- parp2 (127499616): poly [ADP-ribose] polymerase 2 [K28005; EC 2.4.2.30]
